Pathway: PD-L1 expression and PD-1 checkpoint pathway in cancer - Antechinus flavipes (yellow-footed antechinus)
KEGG pathway afz05235
Organism: Antechinus flavipes (yellow-footed antechinus) (Eukaryotes > Animals > Mammals > other Metatheria)
The steps and any description are KEGG's general ones. This genome's genes are matched to them by orthology.
Class: Human Diseases > Cancer: overview

Programmed cell death 1 (PD1) and its ligand (PDL1) are key regulatory physiological immune checkpoints that maintain self-tolerance in the organism by regulating the degree of activation of T and B  cells amongst other immune cell types. In solid tumors, the PD-1/PD-L1 inhibitory pathway can be (mis-)used to silence the immune system by increasing the expression of PD-L1 on the tumor cell surface. Up-regulation of PD-L1 is caused by activation of pro-survival pathways MAPK and PI3K/Akt as well as transcriptional factors HIF-1, STAT3 and NF-kappa B. The MAPK and PI3K signalling pathways are activated by gene mutations and growth factors. PD-L1 on tumor cells may then engage the PD-1 receptors resulting in suppression of T-cell mediated immune response. Therapeutic antibodies blocking the PD-1/PD-L1 pathway by targeting PD-L1 or PD-1 are highly effective in rescuing T cell anti-tumor effector functions.

[Interactions and regulation (reference wiring, genes placed by orthology)]
HIF1A induces expression of CD274.
EGF activates EGFR.
EGFR activates HRAS group (HRAS, KRAS, NRAS, 127537819 [KRAS], 127537860 [KRAS], 127538037 [KRAS], 127538119 [KRAS], 127538128 [KRAS], 127538787 [KRAS], 127538953 [KRAS], 127539191 [KRAS], 127539349 [KRAS], 127539435 [KRAS], 127539441 [KRAS], 127541495 [KRAS], 127564364 [KRAS], 127564665 [KRAS], 127564858 [KRAS], 127564890 [KRAS], 127564892 [KRAS], 127538788 [NRAS], 127538790 [NRAS], 127538791 [NRAS], 127538792 [NRAS], 127538794 [NRAS], 127541494 [NRAS]) and PIK3CA group (PIK3CA, PIK3CB, PIK3CD, PIK3R2, PIK3R1, PIK3R3).
PIK3CA group activates Phosphatidylinositol-3,4,5-trisphosphate.
Phosphatidylinositol-3,4,5-trisphosphate activates AKT1/AKT2/AKT3.
AKT1/AKT2/AKT3 activates IKBKB/IKBKG by phosphorylation.
AKT1/AKT2/AKT3 indirectly activates MTOR.
MTOR activates RPS6KB2/RPS6KB1 by phosphorylation.
IKBKB/IKBKG phosphorylates NFKBIB/NFKBIA/NFKBIE.
NFKBIB/NFKBIA/NFKBIE dissociates from NFKB1/RELA.
NFKB1/RELA induces expression of CD274.
HRAS group activates RAF1.
RAF1 activates MAP2K1/MAP2K2 by phosphorylation.
MAP2K1/MAP2K2 activates MAPK1/MAPK3 by phosphorylation.
MAPK1/MAPK3 activates FOS/JUN.
FOS/JUN induces expression of CD274.
EML4/ALK activates HRAS group and PIK3CA group.
PTEN has lost its interaction with Phosphatidylinositol-3,4,5-trisphosphate.
IFNG activates IFNGR1/IFNGR2.
IFNGR1/IFNGR2 activates HRAS group, PIK3CA group and JAK1/JAK2.
JAK1/JAK2 activates STAT1/STAT3 by phosphorylation.
STAT1/STAT3 induces expression of CD274.
TLR2/TLR4/TLR9 activates the complex of MYD88 + TIRAP and TICAM1.
The complex of MYD88 + TIRAP indirectly activates TRAF6.
TRAF6 indirectly activates MAP2K1/MAP2K2.
MAPK1/MAPK3 activates NFATC1/NFATC2/NFATC3.
NFATC1/NFATC2/NFATC3 induces expression of CD274.
TICAM1 indirectly activates IKBKB/IKBKG.
NFKB1/RELA dissociates from NFKBIB/NFKBIA/NFKBIE.
CD274 activates PDCD1.
PDCD1 binds PTPN6/PTPN11/127556035 [PTPN11].
PTPN6/PTPN11/127556035 [PTPN11] indirectly induces expression of BATF2/BATF/BATF3.
PTPN6/PTPN11/127556035 [PTPN11] indirectly inhibits CSNK2A2/CSNK2A1/CSNK2B.
PTPN6/PTPN11/127556035 [PTPN11] inhibits PRKCQ.
PTPN6/PTPN11/127556035 [PTPN11] inhibits PIK3CA group, 127545311 [ZAP70] and MAPK1/MAPK3 by dephosphorylation.
CSNK2A2/CSNK2A1/CSNK2B inhibits PTEN.
PTEN inhibits Phosphatidylinositol-3,4,5-trisphosphate by dephosphorylation.
127545311 [ZAP70] activates LAT by phosphorylation.
LAT binds PLCG1.
PLCG1 activates D-myo-Inositol 1,4,5-trisphosphate and Diacylglycerol.
Diacylglycerol activates RASGRP1.
RASGRP1 activates HRAS group.
MAPK1/MAPK3 activates FOS/JUN by phosphorylation.
AKT1/AKT2/AKT3 activates JUN.
JUN activates FOS/JUN.
PRKCQ activates NFKB1/RELA.
CD4 binds LCK.
LCK activates 127545311 [ZAP70] by phosphorylation.
CD247 indirectly activates PIK3CA group.
CD247 activates MAP3K3.
MAP3K3 activates MAP2K3 and MAP2K6 by phosphorylation.
MAP2K6 activates MAPK11 group (MAPK11, MAPK12, MAPK13, MAPK14) by phosphorylation.
MAP2K3 activates MAPK11 group by phosphorylation.
Calcium cation activates PPP3CA group (PPP3CA, PPP3CC, PPP3CB, PPP3R1) and RASGRP1.
PPP3CA group activates NFATC2/NFATC1/NFATC3 by dephosphorylation.
CD28 activates PIK3CA group and PRKCQ.

[Genes]
PIK3CA (127552891): phosphatidylinositol 4,5-bisphosphate 3-kinase catalytic subunit alpha isoform isoform X1 [K00922; EC 2.7.1.153]
PIK3CB (127554245): phosphatidylinositol 4,5-bisphosphate 3-kinase catalytic subunit beta isoform [K00922; EC 2.7.1.153]
PIK3CD (127555896): phosphatidylinositol 4,5-bisphosphate 3-kinase catalytic subunit delta isoform [K00922; EC 2.7.1.153]
PTEN (127552159): phosphatidylinositol-3,4,5-trisphosphate 3-phosphatase and dual-specificity protein phosphatase PTEN [K01110; EC 3.1.3.16, 3.1.3.48, 3.1.3.67]
PLCG1 (127550395): 1-phosphatidylinositol 4,5-bisphosphate phosphodiesterase gamma-1 isoform X1 [K01116; EC 3.1.4.11]
NFKB1 (127541094): nuclear factor NF-kappa-B p105 subunit isoform X1 [K02580]
NFKBIB (127556146): NF-kappa-B inhibitor beta [K02581]
PIK3R2 (127545225): phosphatidylinositol 3-kinase regulatory subunit beta [K02649]
PIK3R1 (127558297): phosphatidylinositol 3-kinase regulatory subunit alpha isoform X1 [K02649]
PIK3R3 (127563398): phosphatidylinositol 3-kinase regulatory subunit gamma isoform X1 [K02649]
HRAS (127540068): GTPase HRas [K02833]
CSNK2A2 (127547637): casein kinase II subunit alpha' isoform X1 [K03097; EC 2.7.11.1]
CSNK2A1 (127550480): casein kinase II subunit alpha [K03097; EC 2.7.11.1]
CSNK2B (127561066): casein kinase II subunit beta [K03115]
TRAF6 (127542124): LOW QUALITY PROTEIN: TNF receptor-associated factor 6 [K03175; EC 2.3.2.27]
PPP3CA (127540919): protein phosphatase 3 catalytic subunit alpha isoform X1 [K04348; EC 3.1.3.16]
PPP3CC (127548327): serine/threonine-protein phosphatase 2B catalytic subunit gamma isoform isoform X1 [K04348; EC 3.1.3.16]
PPP3CB (127551919): serine/threonine-protein phosphatase 2B catalytic subunit beta isoform isoform X1 [K04348; EC 3.1.3.16]
RASGRP1 (127549211): RAS guanyl-releasing protein 1 [K04350]
EGF (127540419): pro-epidermal growth factor isoform X1 [K04357]
EGFR (127553324): epidermal growth factor receptor [K04361; EC 2.7.10.1]
RAF1 (127552087): RAF proto-oncogene serine/threonine-protein kinase isoform X1 [K04366; EC 2.7.11.1]
MAP2K1 (127551242): dual specificity mitogen-activated protein kinase kinase 1 [K04368; EC 2.7.12.2]
MAP2K2 (127544950): dual specificity mitogen-activated protein kinase kinase 2 [K04369; EC 2.7.12.2]
MAPK1 (127545795): mitogen-activated protein kinase 1 isoform X1 [K04371; EC 2.7.11.24]
MAPK3 (127556083): mitogen-activated protein kinase 3 [K04371; EC 2.7.11.24]
FOS (127549484): protein c-Fos [K04379]
MAP3K3 (127560409): mitogen-activated protein kinase kinase kinase 3 isoform X1 [K04421; EC 2.7.11.25]
MAP2K3 (127563289): dual specificity mitogen-activated protein kinase kinase 3 isoform X1 [K04432; EC 2.7.12.2]
MAP2K6 (127560548): dual specificity mitogen-activated protein kinase kinase 6 [K04433; EC 2.7.12.2]
MAPK11 (127538834): mitogen-activated protein kinase 11 [K04441; EC 2.7.11.24]
MAPK12 (127538838): mitogen-activated protein kinase 12 [K04441; EC 2.7.11.24]
MAPK13 (127561225): mitogen-activated protein kinase 13 [K04441; EC 2.7.11.24]
MAPK14 (127561226): mitogen-activated protein kinase 14 isoform X1 [K04441; EC 2.7.11.24]
NFATC1 (127544078): nuclear factor of activated T-cells, cytoplasmic 1 isoform X1 [K04446]
JAK2 (127555440): tyrosine-protein kinase JAK2 isoform X1 [K04447; EC 2.7.10.2]
JUN (127563247): transcription factor Jun [K04448]
AKT1 (127549861): RAC-alpha serine/threonine-protein kinase [K04456; EC 2.7.11.1]
AKT2 (127556193): RAC-beta serine/threonine-protein kinase [K04456; EC 2.7.11.1]
AKT3 (127559596): RAC-gamma serine/threonine-protein kinase isoform X1 [K04456; EC 2.7.11.1]
IFNG (127564234): interferon gamma [K04687]
RPS6KB2 (127541288): ribosomal protein S6 kinase beta-2 isoform X1 [K04688; EC 2.7.11.1]
RPS6KB1 (127559954): ribosomal protein S6 kinase beta-1 isoform X1 [K04688; EC 2.7.11.1]
STAT3 (127560120): signal transducer and activator of transcription 3 isoform X1 [K04692]
MYD88 (127550351): myeloid differentiation primary response protein MyD88 [K04729]
NFKBIA (127549751): NF-kappa-B inhibitor alpha [K04734]
RELA (127540746): transcription factor p65 isoform X1 [K04735]
ALK (127548695): ALK tyrosine kinase receptor [K05119; EC 2.7.10.1]
IFNGR1 (127562254): interferon gamma receptor 1 isoform X1 [K05132]
IFNGR2 (127553870): interferon gamma receptor 2 isoform X1 [K05133]
TIRAP (127554825): toll/interleukin-1 receptor domain-containing adapter protein isoform X1 [K05403]
PTPN6 (127539233): tyrosine-protein phosphatase non-receptor type 6 isoform X1 [K05697; EC 3.1.3.48]
TICAM1 (127541566): TIR domain-containing adapter molecule 1 [K05842]
LCK (127555504): tyrosine-protein kinase Lck [K05856; EC 2.7.10.2]
NFKBIE (127561799): NF-kappa-B inhibitor epsilon [K05872]
PPP3R1 (127548157): calcineurin subunit B type 1 isoform X1 [K06268]
CD247 (127562947): T-cell surface glycoprotein CD3 zeta chain [K06453]
CD4 (127564449): T-cell surface glycoprotein CD4 isoform X1 [K06454]
CD28 (127553204): T-cell-specific surface glycoprotein CD28 [K06470]
PDCD1 (127558338): programmed cell death protein 1 [K06744]
CD274 (127555429): programmed cell death 1 ligand 1 isoform X1 [K06745]
MTOR (127555875): serine/threonine-protein kinase mTOR [K07203; EC 2.7.11.1]
IKBKB (127548272): inhibitor of nuclear factor kappa-B kinase subunit beta [K07209; EC 2.7.11.10]
IKBKG (127542289): NF-kappa-B essential modulator isoform X1 [K07210]
PTPN11 (127545492): tyrosine-protein phosphatase non-receptor type 11 [K07293; EC 3.1.3.48]
127556035: tyrosine-protein phosphatase non-receptor type 11 [K07293; EC 3.1.3.48]
127545311: tyrosine-protein kinase ZAP-70 [K07360; EC 2.7.10.2]
LAT (127555820): linker for activation of T-cells family member 1 isoform X1 [K07362]
127537819: GTPase NRas-like [K07827]
127537860: GTPase NRas-like [K07827]
127538037: ras-like protein [K07827]
127538119: ras-like protein [K07827]
127538128: LOW QUALITY PROTEIN: ras-like protein [K07827]
127538787: ras-like protein [K07827]
127538953: ras-like protein [K07827]
127539191: ras-like protein [K07827]
127539349: GTPase NRas-like [K07827]
127539435: ras-like protein [K07827]
127539441: ras protein let-60-like [K07827]
127541495: ras-like protein [K07827]
127564364: ras-like protein [K07827]
127564665: ras-like protein [K07827]
KRAS (127564806): GTPase KRas isoform X1 [K07827]
127564858: GTPase KRas-like [K07827]
127564890: ras-like protein [K07827]
127564892: GTPase NRas-like [K07827]
127538788: GTPase NRas-like [K07828]
127538790: GTPase NRas-like [K07828]
127538791: GTPase NRas-like [K07828]
127538792: GTPase NRas-like [K07828]
127538794: GTPase NRas-like [K07828]
127541494: ras-like protein [K07828]
NRAS (127559280): GTPase NRas [K07828]
HIF1A (127549601): hypoxia-inducible factor 1-alpha [K08268]
BATF2 (127540100): LOW QUALITY PROTEIN: basic leucine zipper transcriptional factor ATF-like 2 [K09034]
BATF (127549482): basic leucine zipper transcriptional factor ATF-like [K09034]
BATF3 (127562570): basic leucine zipper transcriptional factor ATF-like 3 [K09034]
TLR2 (127540467): toll-like receptor 2 [K10159]
TLR4 (127550519): toll-like receptor 4 [K10160]
TLR9 (127554011): toll-like receptor 9 [K10161]
JAK1 (127563200): tyrosine-protein kinase JAK1 isoform X1 [K11217; EC 2.7.10.2]
STAT1 (127554459): signal transducer and activator of transcription 1-alpha/beta isoform X1 [K11220]
EML4 (127548019): echinoderm microtubule-associated protein-like 4 isoform X1 [K15420]
NFATC2 (127548924): nuclear factor of activated T-cells, cytoplasmic 2 isoform X1 [K17332]
NFATC3 (127547866): nuclear factor of activated T-cells, cytoplasmic 3 isoform X1 [K17333]
PRKCQ (127538061): protein kinase C theta type [K18052; EC 2.7.11.13]
